Organism: Solanum tuberosum
Source: MapMan bin assignment (Mercator4 v7, UniTato)

Genes assigned to this bin (5):
Soltu.DM.01G022570, Soltu.DM.07G018100, Soltu.DM.08G001120, Soltu.DM.08G023420, Soltu.DM.09G027770

MapMan bin: 3 > 2 > 3 > 3 > 1 > 2
Identifier: 3.2.3.3.1.2
Parent bin: Carbohydrate metabolism > starch metabolism > degradation > hydrolysis and phosphorolysis > amylase activities
